# alpha-Linolenic acid metabolism - Citrus x clementina (clementine)
KEGG pathway cic00592
Organism: Citrus x clementina (clementine) (Eukaryotes > Plants > Eudicots > Rue family)
Derived from the reference map by orthology, which does not show that the pathway is active here.
Class: Metabolism > Lipid metabolism

Jasmonic acid biosynthesis (module M00113, partly present)
(1) (9Z,12Z,15Z)-Octadecatrienoic acid => 13(S)-HPOT. (9Z,12Z,15Z)-Octadecatrienoic acid + Oxygen <=> 13(S)-HPOT (R07869, EC 1.13.11.12). Catalysed by lipoxygenase: CICLE_v10024819mg, CICLE_v10018178mg, CICLE_v10014202mg, CICLE_v10014212mg, CICLE_v10014204mg, CICLE_v10017776mg, CICLE_v10014207mg, CICLE_v10014260mg, CICLE_v10030653mg, CICLE_v10014209mg, CICLE_v10014199mg.
(2) 13(S)-HPOT => (9Z,15Z)-(13S)-12,13-Epoxyoctadeca-9,11,15-trienoic acid. 13(S)-HPOT <=> (9Z,15Z)-(13S)-12,13-Epoxyoctadeca-9,11,15-trienoic acid + H2O (R07863, EC 4.2.1.92). Catalysed by hydroperoxide dehydratase: CICLE_v10000825mg, CICLE_v10028333mg.
(3) (9Z,15Z)-(13S)-12,13-Epoxyoctadeca-9,11,15-trienoic acid <=> (9S,13S,15Z)-12-Oxophyto-10,15-dienoate (R03402, EC 5.3.99.6). Catalysed by allene oxide cyclase: CICLE_v10012552mg, CICLE_v10012528mg, CICLE_v10032510mg.
(4) (9S,13S,15Z)-12-Oxophyto-10,15-dienoate => (9S,13S,15Z)-12-Oxo-10,11-dihydrophyto-15-enoate. Reaction R03401. No gene is listed for this step.
(5) (9S,13S,15Z)-12-Oxo-10,11-dihydrophyto-15-enoate => OPC8-CoA. ATP + (9S,13S,15Z)-12-Oxo-10,11-dihydrophyto-15-enoate + CoA <=> AMP + Diphosphate + OPC8-CoA (R07887, EC 6.2.1.-). Catalysed by OPC-8:0 CoA ligase 1: CICLE_v10000764mg, CICLE_v10033676mg.
(6) OPC8-CoA => trans-2-Enoyl-OPC8-CoA. OPC8-CoA + FAD <=> trans-2-Enoyl-OPC8-CoA + FADH2 (R07888, EC 1.3.3.6). Catalysed by acyl-CoA oxidase: CICLE_v10019196mg, CICLE_v10014502mg, CICLE_v10025052mg, CICLE_v10013381mg, CICLE_v100119342m, CICLE_v10013617mg.
(7) trans-2-Enoyl-OPC8-CoA => 3-Oxo-OPC8-CoA. 3-Hydroxy-OPC8-CoA <=> trans-2-Enoyl-OPC8-CoA + H2O (R07889, EC 4.2.1.17). Catalysed by enoyl-CoA hydratase/3-hydroxyacyl-CoA dehydrogenase: CICLE_v10004429mg, CICLE_v10007590mg. Alternatively: 3-Hydroxy-OPC8-CoA + NAD+ <=> 3-Oxo-OPC8-CoA + NADH + H+ (R07890, EC 1.1.1.211, 1.1.1.35). Catalysed by enoyl-CoA hydratase/3-hydroxyacyl-CoA dehydrogenase: CICLE_v10004429mg, CICLE_v10007590mg.
(8) 3-Oxo-OPC8-CoA => OPC6-CoA. OPC6-CoA + Acetyl-CoA <=> CoA + 3-Oxo-OPC8-CoA (R07891, EC 2.3.1.16). Catalysed by acetyl-CoA acyltransferase 1: CICLE_v10020068mg, CICLE_v10004931mg.
(9) OPC6-CoA => trans-2-Enoyl-OPC6-CoA. OPC6-CoA + FAD <=> trans-2-Enoyl-OPC6-CoA + FADH2 (R07892, EC 1.3.3.6). Catalysed by acyl-CoA oxidase: CICLE_v10019196mg, CICLE_v10014502mg, CICLE_v10025052mg, CICLE_v10013381mg, CICLE_v100119342m, CICLE_v10013617mg.
(10) trans-2-Enoyl-OPC6-CoA => 3-Oxo-OPC6-CoA. 3-Hydroxy-OPC6-CoA <=> trans-2-Enoyl-OPC6-CoA + H2O (R07893, EC 4.2.1.17). Catalysed by enoyl-CoA hydratase/3-hydroxyacyl-CoA dehydrogenase: CICLE_v10004429mg, CICLE_v10007590mg. Alternatively: 3-Hydroxy-OPC6-CoA + NAD+ <=> 3-Oxo-OPC6-CoA + NADH + H+ (R07894, EC 1.1.1.211, 1.1.1.35). Catalysed by enoyl-CoA hydratase/3-hydroxyacyl-CoA dehydrogenase: CICLE_v10004429mg, CICLE_v10007590mg.
(11) 3-Oxo-OPC6-CoA => OPC4-CoA. OPC4-CoA + Acetyl-CoA <=> CoA + 3-Oxo-OPC6-CoA (R07895, EC 2.3.1.16). Catalysed by acetyl-CoA acyltransferase 1: CICLE_v10020068mg, CICLE_v10004931mg.
(12) OPC4-CoA => trans-2-Enoyl-OPC4-CoA. OPC4-CoA + FAD <=> trans-2-Enoyl-OPC4-CoA + FADH2 (R07896, EC 1.3.3.6). Catalysed by acyl-CoA oxidase: CICLE_v10019196mg, CICLE_v10014502mg, CICLE_v10025052mg, CICLE_v10013381mg, CICLE_v100119342m, CICLE_v10013617mg.
(13) trans-2-Enoyl-OPC4-CoA => 3-Oxo-OPC4-CoA. 3-Hydroxy-OPC4-CoA <=> trans-2-Enoyl-OPC4-CoA + H2O (R07897, EC 4.2.1.17). Catalysed by enoyl-CoA hydratase/3-hydroxyacyl-CoA dehydrogenase: CICLE_v10004429mg, CICLE_v10007590mg. Alternatively: 3-Hydroxy-OPC4-CoA + NAD+ <=> 3-Oxo-OPC4-CoA + NADH + H+ (R07898, EC 1.1.1.211, 1.1.1.35). Catalysed by enoyl-CoA hydratase/3-hydroxyacyl-CoA dehydrogenase: CICLE_v10004429mg, CICLE_v10007590mg.
(14) 3-Oxo-OPC4-CoA => (+)-7-Isojasmonic acid CoA. (+)-7-Isojasmonic acid CoA + Acetyl-CoA <=> CoA + 3-Oxo-OPC4-CoA (R07899, EC 2.3.1.16). Catalysed by acetyl-CoA acyltransferase 1: CICLE_v10020068mg, CICLE_v10004931mg.
(15) (+)-7-Isojasmonic acid CoA => (+)-7-Isojasmonic acid. Reaction R07902. No gene is listed for this step.

Further reactions
* (9Z,12Z,15Z)-Octadecatrienoic acid => 9(S)-HPOT. (9Z,12Z,15Z)-Octadecatrienoic acid + Oxygen <=> 9(S)-HPOT (R07864, EC 1.13.11.12). Catalysed by lipoxygenase: CICLE_v10024819mg, CICLE_v10018178mg, CICLE_v10014202mg, CICLE_v10014212mg, CICLE_v10014204mg, CICLE_v10017776mg, CICLE_v10014207mg, CICLE_v10014260mg, CICLE_v10030653mg, CICLE_v10014209mg, CICLE_v10014199mg.
* 9(S)-HPOT => 9,10-EOT. 9(S)-HPOT <=> 9,10-EOT + H2O (R07865, EC 4.2.1.92). Catalysed by hydroperoxide dehydratase: CICLE_v10000825mg, CICLE_v10028333mg.
* 9(S)-HPOT => 3,6-Nonadienal + 9-Oxononanoic acid. 9(S)-HPOT <=> 9-Oxononanoic acid + 3,6-Nonadienal (R07868). Catalysed by hydroperoxide lyase: CICLE_v10014991mg.
* (9Z,12Z,15Z)-Octadecatrienoic acid => 2(R)-HPOT. (9Z,12Z,15Z)-Octadecatrienoic acid + Oxygen <=> 2(R)-HPOT (R12775, EC 1.13.11.92). Catalysed by fatty acid alpha-dioxygenase: CICLE_v10014579mg, CICLE_v10014631mg, CICLE_v10007736mg.
* 13(S)-HPOT => 3-Hexenal + 12-Oxo-9(Z)-dodecenoic acid. 13(S)-HPOT <=> 12-Oxo-9(Z)-dodecenoic acid + 3-Hexenal (R07870). Catalysed by hydroperoxide lyase: CICLE_v10014991mg.
* 3-Hexenal => 3-Hexenol. 3-Hexenal + NADH + H+ <=> 3-Hexenol + NAD+ (R10783, EC 1.1.1.1). Catalysed by alcohol dehydrogenase class-P: CICLE_v10020607mg, CICLE_v10001500mg, CICLE_v10004052mg.
* 9-Hydroxy-12-oxo-10(E),15(Z)-octadecadienoic acid => 9-Hydroxy-12-oxo-15(Z)-octadecenoic acid. 9-Hydroxy-12-oxo-10(E),15(Z)-octadecadienoic acid + NADPH + H+ <=> 9-Hydroxy-12-oxo-15(Z)-octadecenoic acid + NADP+ (R12141, EC 1.3.1.-). Catalysed by chloroplastic oxoene reductase: CICLE_v10021118mg, CICLE_v10023794mg, CICLE_v10021072mg.
* Phosphatidylcholine => (9Z,12Z,15Z)-Octadecatrienoic acid. Phosphatidylcholine + H2O <=> 1-Acyl-sn-glycero-3-phosphocholine + (9Z,12Z,15Z)-Octadecatrienoic acid (R07859, EC 3.1.1.4). Catalysed by secretory phospholipase A2: CICLE_v10022647mg; TAG lipase / steryl ester hydrolase / phospholipase A2 / LPA acyltransferase: CICLE_v10004304mg.
* Phosphatidylcholine => (9Z,12Z,15Z)-Octadecatrienoic acid. Phosphatidylcholine + H2O <=> 2-Acyl-sn-glycero-3-phosphocholine + (9Z,12Z,15Z)-Octadecatrienoic acid (R07860, EC 3.1.1.32). Catalysed by phospholipase A1: CICLE_v10020217mg, CICLE_v10023837mg; phospholipase A1: CICLE_v10014844mg.
